EMBL GEMs Amycolatopsis japonica MG417 CF17: Arginine and proline metabolism
Organism: Amycolatopsis japonica MG417 CF17
42 reactions and 54 genes.
The model file names no subsystems; reactions are grouped by the subsystem or pathway that their identifiers have in BiGG, VMH, KEGG or MetaCyc, so a group may be only a fragment of its pathway.

1. Acetylornithine deacetylase, EC 3.5.1.16
   N2-Acetyl-L-ornithine + H2O => Acetate + Ornithine  (cytosol)
   Genes: AJAP_RS18090 or AJAP_RS11990 or AJAP_RS19590

2. Ornithine carbamoyltransferase, EC 2.1.3.3
   Carbamoyl phosphate + Ornithine <=> L-Citrulline + H+ + Phosphate  (cytosol)
   Genes: argF or AJAP_RS22255 or AJAP_RS19045

3. Argininosuccinate synthase, EC 6.3.4.5
   L-Aspartate + ATP + L-Citrulline => AMP + N(omega)-(L-Arginino)succinate + H+ + Diphosphate  (cytosol)
   Genes: AJAP_RS14070 or argG

4. Argininosuccinate lyase, EC 4.3.2.1
   N(omega)-(L-Arginino)succinate <=> L-Arginine + Fumarate  (cytosol)
   Genes: argH or argG

5. Arginine decarboxylase, EC 4.1.1.19
   L-Arginine + H+ => Agmatine + CO2  (cytosol)

6. Agmatinase, EC 3.5.3.11
   Agmatine + H2O => Putrescine + Urea  (cytosol)
   Genes: AJAP_RS08780 or speB

7. Putrescine Transaminase, EC 2.6.1.82
   2-Oxoglutarate + Putrescine => 4-Aminobutanal + L-Glutamate  (cytosol)
   Genes: AJAP_RS05515

8. Aminobutyraldehyde dehydrogenase, EC 1.2.1.3
   4-Aminobutanal + H2O + NAD+ => 4-Aminobutanoate + 2 H+ + NADH  (cytosol)
   Genes: AJAP_RS18025 or AJAP_RS21030 or AJAP_RS33145

9. 4-aminobutyrate transaminase, EC 2.6.1.19
   4-Aminobutanoate + 2-Oxoglutarate => L-Glutamate + Succinic semialdehyde  (cytosol)
   Genes: AJAP_RS05515 or AJAP_RS06810 or AJAP_RS36315 or gabT

10. N-acetylglutamate synthase, EC 2.3.1.1
   Acetyl-CoA + L-Glutamate => N-Acetyl-L-glutamate + CoA + H+  (cytosol)
   Genes: AJAP_RS27195 or argJ

11. Acetylglutamate kinase, EC 2.7.2.8
   N-Acetyl-L-glutamate + ATP => N-Acetyl-L-glutamyl 5-phosphate + ADP  (cytosol)
   Genes: argB

12. N-acetyl-g-glutamyl-phosphate reductase, EC 1.2.1.38
   N-Acetyl-L-glutamate 5-semialdehyde + NADP+ + Phosphate <=> N-Acetyl-L-glutamyl 5-phosphate + H+ + NADPH  (cytosol)
   Genes: argC

13. Acetylornithine transaminase, EC 2.6.1.11
   N2-Acetyl-L-ornithine + 2-Oxoglutarate <=> N-Acetyl-L-glutamate 5-semialdehyde + L-Glutamate  (cytosol)
   Genes: AJAP_RS14055

14. N-acetylornithine deacetylase
   N-Acetyl-L-glutamate 5-semialdehyde + H2O => Acetate + L-Glutamate 5-semialdehyde  (cytosol)
   Genes: AJAP_RS18090 or AJAP_RS11990 or AJAP_RS19590

15. L-glutamate 5-semialdehyde dehydratase (spontaneous)
   L-Glutamate 5-semialdehyde => 1-Pyrroline-5-carboxylate + H+ + H2O  (cytosol)
   Genes: none (spontaneous)

16. 1-pyrroline-5-carboxylate dehydrogenase, EC 1.5.1.12
   1-Pyrroline-5-carboxylate + 2 H2O + NAD+ => L-Glutamate + H+ + NADH  (cytosol)
   Genes: AJAP_RS14375 or pruA

17. Glutamate 5-kinase, EC 2.7.2.11
   ATP + L-Glutamate => ADP + L-Glutamate 5-phosphate  (cytosol)
   Genes: proB or WP_084098250.1

18. Glutamate-5-semialdehyde dehydrogenase, EC 1.2.1.41
   L-Glutamate 5-phosphate + H+ + NADPH => L-Glutamate 5-semialdehyde + NADP+ + Phosphate  (cytosol)
   Genes: AJAP_RS07515 or AJAP_RS19195

19. Glutamate 5 semialdehyde dehydrogenase, EC 1.2.1.41
   L-Glutamate 5-phosphate + H+ + NADH => L-Glutamate 5-semialdehyde + NAD+ + Phosphate  (cytosol)
   Genes: AJAP_RS07515

20. 2-keto-4-methylthiobutyrate transamination, EC 2.6.1.5, 2.6.1.57
   L-Glutamate + 2-keto-4-methylthiobutyrate => 2-Oxoglutarate + L-Methionine  (cytosol)
   Genes: AJAP_RS00310

21. Ornithine transaminase, EC 2.6.1.13
   2-Oxoglutarate + Ornithine => L-Glutamate + L-Glutamate 5-semialdehyde  (cytosol)
   Genes: rocD

22. Pyrroline-5-carboxylate reductase, EC 1.5.1.2
   1-Pyrroline-5-carboxylate + 2 H+ + NADPH => NADP+ + L-Proline  (cytosol)
   Genes: AJAP_RS18830 or proC

23. Proline dehydrogenase, EC 1.5.99.8
   FAD + L-Proline => 1-Pyrroline-5-carboxylate + FADH2 + H+  (cytosol)
   Genes: AJAP_RS14375 or AJAP_RS25235

24. Pyrroline-5-carboxylate reductase(nadh), EC 1.5.99.8
   1-Pyrroline-5-carboxylate + 2 H+ + NADH => NAD+ + L-Proline  (cytosol)
   Genes: proC

25. Succinate-semialdehyde dehydrogenase (NAD), EC 1.2.1.24
   H2O + NAD+ + Succinic semialdehyde => 2 H+ + NADH + Succinate  (cytosol)
   Genes: AJAP_RS05520 or AJAP_RS16780

26. Succinate-semialdehyde dehydrogenase (NADP), EC 1.2.1.79
   H2O + NADP+ + Succinic semialdehyde => 2 H+ + NADPH + Succinate  (cytosol)
   Genes: AJAP_RS05520 or AJAP_RS14375 or AJAP_RS23180 or AJAP_RS26300 or AJAP_RS33170 or AJAP_RS28200

27. Spermidine synthase, EC 2.5.1.16
   S-Adenosylmethioninamine + Putrescine => 5-Methylthioadenosine + H+ + Spermidine  (cytosol)
   Genes: AJAP_RS16890 or AJAP_RS35080

28. 5  methylthioadenosine phosphorylase, EC 2.4.2.28
   5-Methylthioadenosine + Phosphate => Adenine + 5-Methylthio-5-deoxy-D-ribose 1-phosphate  (cytosol)

29. 5-methylthioribose-1-phosphate isomerase, EC 5.3.1.23
   5-Methylthio-5-deoxy-D-ribose 1-phosphate <=> 5-Methylthio-5-deoxy-D-ribulose 1-phosphate  (cytosol)
   Genes: mtnA

30. 5-Methylthio-5-deoxy-D-ribulose 1-phosphate dehydratase, EC 4.2.1.109
   5-Methylthio-5-deoxy-D-ribulose 1-phosphate => H2O + 2,3-diketo-5-methylthio-1-phosphopentane  (cytosol)
   Genes: mtnB

31. 2 3 diketo 5 methylthio 1 phosphopentane degradation reaction
   3 H2O + 2,3-diketo-5-methylthio-1-phosphopentane => Formate + 6 H+ + Phosphate + 2-keto-4-methylthiobutyrate  (cytosol)

32. Glutathionylspermidine synthetase, EC 6.3.1.8, 6.3.1.9
   ATP + Reduced glutathione + Spermidine => ADP + Glutathionylspermidine + H+ + Phosphate  (cytosol)
   Genes: AJAP_RS00980

33. Glutathionylspermidine amidase, EC 3.5.1.-, 3.5.1.78
   Glutathionylspermidine + H2O => Reduced glutathione + Spermidine  (cytosol)
   Genes: AJAP_RS00980

34. L Arginine pyruvate transaminase, EC 2.6.1.84
   L-Arginine + Pyruvate <=> L-Alanine + 2-Oxoarginine  (cytosol)
   Genes: WP_051972539.1

35. Oxoarginine decarboxylase, EC 4.1.1.75
   H+ + 2-Oxoarginine => CO2 + 4-Guanidinobutanal  (cytosol)
   Genes: AJAP_RS05625

36. 4 Guanidinobutanoate, EC 1.2.1.54
   H2O + NAD+ + 4-Guanidinobutanal => 2 H+ + NADH + 4 Guanidinobutanoate  (cytosol)

37. 4-Guanidinobutanoate amidinohydrolase, EC 3.5.3.7
   H2O + 4 Guanidinobutanoate => 4-Aminobutanoate + Urea  (cytosol)
   Genes: speB

38. Ornithine cyclodeaminase, EC 4.3.1.12
   Ornithine => Ammonium + L-Proline  (cytosol)
   Genes: AJAP_RS18590 or AJAP_RS19050

39. Ornithine Decarboxylase, EC 4.1.1.17
   H+ + Ornithine => CO2 + Putrescine  (cytosol)
   Genes: AJAP_RS16880

40. Adenosylmethionine decarboxylase, EC 4.1.1.50
   S-Adenosyl-L-methionine + H+ => S-Adenosylmethioninamine + CO2  (cytosol)
   Genes: speD

41. Aminopeptidase (pro-gly)
   H2O + L-Prolinylglycine => Glycine + L-Proline  (cytosol)
   Genes: AJAP_RS10580

42. Carbamoyl-phosphate synthase (glutamine-hydrolysing), EC 6.3.5.5
   2 ATP + L-Glutamine + H2O + Bicarbonate => 2 ADP + Carbamoyl phosphate + L-Glutamate + 2 H+ + Phosphate  (cytosol)
   Genes: carB or carA